A KEGG organism pathway
Organism: Peredibacter starrii (Prokaryotes > Bacteria > Bdellovibrionota > Peredibacter)
Genes are placed on KEGG's reference pathway by orthology. The organism may not use every step.

## Genes
fliE (SOO65_19685): flagellar hook-basal body complex protein FliE [K02408]
fliF (SOO65_19680): flagellar basal-body MS-ring/collar protein FliF [K02409]
fliG (SOO65_19675): flagellar motor switch protein FliG [K02410]
SOO65_19670: hypothetical protein [K02411]
SOO65_19665: FliI/YscN family ATPase [K02412; EC 7.4.2.8]
SOO65_19660: flagellar FliJ family protein [K02413]
SOO65_05600: flagellar basal body-associated FliL family protein [K02415]
SOO65_18585: flagellar basal body-associated FliL family protein [K02415]
fliM (SOO65_18580): flagellar motor switch protein FliM [K02416]
fliN (SOO65_18575): flagellar motor switch protein FliN [K02417]
fliP (SOO65_18565): flagellar type III secretion system pore protein FliP [K02419]
fliQ (SOO65_18560): flagellar biosynthesis protein FliQ [K02420]
SOO65_18555: flagellar biosynthetic protein FliR [K02421]
flhA (SOO65_18545): flagellar biosynthesis protein FlhA [K02400]
flhB (SOO65_18550): flagellar biosynthesis protein FlhB [K02401]
flgB (SOO65_19695): flagellar basal body rod protein FlgB [K02387]
flgC (SOO65_19690): flagellar basal body rod protein FlgC [K02388]
SOO65_19640: flagellar hook capping FlgD N-terminal domain-containing protein [K02389]
SOO65_19630: flagellar hook protein FlgE [K02390]
SOO65_00835: flagellar hook-basal body protein [K02391]
flgG (SOO65_00840): flagellar basal-body rod protein FlgG [K02392]
SOO65_00850: flagellar basal body L-ring protein FlgH [K02393]
SOO65_00855: flagellar basal body P-ring protein FlgI [K02394]
flgK (SOO65_00875): flagellar hook-associated protein FlgK [K02396]
flgL (SOO65_00880): flagellar hook-associated protein FlgL [K02397]
SOO65_01925: flagellin [K02406]
SOO65_02355: flagellin [K02406]
SOO65_02360: flagellin [K02406]
SOO65_03875: flagellin [K02406]
SOO65_05950: flagellin [K02406]
SOO65_08475: flagellin [K02406]
fliD (SOO65_01980): flagellar filament capping protein FliD [K02407]
fliS (SOO65_01975): flagellar export chaperone FliS [K02422]
SOO65_17150: MotA/TolQ/ExbB proton channel family protein [K02556]
SOO65_17145: flagellar motor protein MotB [K02557]
flgM (SOO65_00865): flagellar biosynthesis anti-sigma factor FlgM [K02398]
rpoD (SOO65_03860): RNA polymerase sigma factor RpoD [K03086]
rpoN (SOO65_18220): RNA polymerase factor sigma-54 [K03092]
SOO65_10290: sigma-70 family RNA polymerase sigma factor [K02405]
SOO65_18530: FliA/WhiG family RNA polymerase sigma factor [K02405]

This pathway is Flagellar assembly - Peredibacter starrii.
KEGG pathway psti02040
Class: Cellular Processes > Cell motility
